Glutamine biosynthesis in Mannheimia haemolytica M42548

Genome GCF_000376645.1 (Gammaproteobacteria); 2 of 6 orthologous groups present.

- GdhA, Glutamate dehydrogenase (COG0334; EC 1.4.1.2;EC 1.4.1.4): MHH_RS24045 (WP_006250748.1, 446 aa)
- GlnA, Glutamine synthetase (COG0174; EC 6.3.1.2): MHH_RS15540 (WP_006248468.1, 473 aa)
Not found in this genome: GltB1 (COG0067), GltB2 (COG0069), GltB3 (COG0070), GltD (COG0493)
